D-alanine biosynthesis in Rubricella aquisinus

Class: Amino-acid biosynthesis. Proteins placed by automatic annotation (unreviewed entries).

Sub-pathway: D-alanine from L-alanine
Step 1 of 1: alanine racemase (EC 5.1.1.1). Genes: FHS89_002547 (A0A840X3Y5)
  L-alanine = D-alanine [RHEA:20249]
